# Taurine and hypotaurine metabolism - Thiohalobacter thiocyanaticus
KEGG pathway ttc00430
Organism: Thiohalobacter thiocyanaticus (Prokaryotes > Bacteria > other Gammaproteobacteria > Thiohalobacter)
The steps and any description are KEGG's general ones. This genome's genes are matched to them by orthology.
Class: Metabolism > Metabolism of other amino acids

## Reactions
* Acetyl phosphate <=> Acetate. ATP + Acetate <=> ADP + Acetyl phosphate (R00315, EC 2.7.2.1). Catalysed by acetate kinase: FOKN1_1727.
* Taurine => 5-L-Glutamyl-taurine. (5-L-Glutamyl)-peptide + Taurine <=> Peptide + 5-L-Glutamyl-taurine (R01687, EC 2.3.2.2). Catalysed by gamma-glutamyltranspeptidase / glutathione hydrolase: FOKN1_3048.
* L-Alanine <=> Pyruvate. L-Alanine + NAD+ + H2O <=> Pyruvate + Ammonia + NADH + H+ (R00396, EC 1.4.1.1). Catalysed by alanine dehydrogenase: FOKN1_1981.
